External stimuli response > pathogen > defense mechanisms > systemic acquired resistance (SAR)
Tripterygium wilfordii, MapMan bin assignment (PLAZA 5.0)

Identifier: 26.9.3.1
Parent bin: External stimuli response > pathogen > defense mechanisms
Child terms with annotated genes: External stimuli response > pathogen > defense mechanisms > systemic acquired resistance (SAR) > regulatory protein (NPR1) (1); External stimuli response > pathogen > defense mechanisms > systemic acquired resistance (SAR) > NPR1-interactive transcription factor (TGA) (6); External stimuli response > pathogen > defense mechanisms > systemic acquired resistance (SAR) > regulatory protein (SNI1) (1); External stimuli response > pathogen > defense mechanisms > systemic acquired resistance (SAR) > regulatory protein (CBP60/SARD) (11); External stimuli response > pathogen > defense mechanisms > systemic acquired resistance (SAR) > pipecolic acid metabolism (6)

External stimuli response > pathogen > defense mechanisms > systemic acquired resistance (SAR) > regulatory protein (NPR1) (1):
TWI34G0625

External stimuli response > pathogen > defense mechanisms > systemic acquired resistance (SAR) > NPR1-interactive transcription factor (TGA) (6):
- TWI34G0183
- TWI74G1264
- TWI74G1315
- TWI77G0022
- TWI77G0684
- TWI79G0916

External stimuli response > pathogen > defense mechanisms > systemic acquired resistance (SAR) > regulatory protein (SNI1) (1):
TWI63G1355

External stimuli response > pathogen > defense mechanisms > systemic acquired resistance (SAR) > regulatory protein (CBP60/SARD) (11):
TWI63G1650, TWI60G0713, TWI34G0049, TWI15G1004, TWI34G0070, TWI12G1176, TWI81G0031, TWI81G0649, TWI38G2082, TWI63G0494, TWI56G1149

External stimuli response > pathogen > defense mechanisms > systemic acquired resistance (SAR) > pipecolic acid metabolism (6):
- TWI34G0881
- TWI23G0306
- TWI32G0020
- TWI32G0098
- TWI23G0221
- TWI36G1285
